Pathway: Protein export - Acetomicrobium mobile
KEGG pathway amo03060
Organism: Acetomicrobium mobile (Prokaryotes > Bacteria > Synergistota > Acetomicrobium)
Genes are placed on KEGG's reference pathway by orthology. The organism may not use every step.
Class: Genetic Information Processing > Folding, sorting and degradation

[Genes]
- Anamo_0494: protein translocase subunit secY/sec61 alpha [K03076]
- Anamo_0201: preprotein translocase, SecE subunit [K03073]
- Anamo_1713: protein translocase, SecG subunit [K03075]
- Anamo_0438: protein-export membrane protein, SecD/SecF family [K03072]
- Anamo_0439: protein-export membrane protein, SecD/SecF family [K03074]
- Anamo_0437: preprotein translocase, YajC subunit [K03210]
- Anamo_0601: membrane protein insertase, YidC/Oxa1 family, C-terminal domain protein [K03217]
- Anamo_0365: preprotein translocase, SecA subunit [K03070; EC 7.4.2.8]
- Anamo_1554: signal recognition particle subunit FFH/SRP54 (srp54) [K03106; EC 3.6.5.4]
- Anamo_1423: Bacterial signal recognition particle RNA [K01983]
- Anamo_0642: signal recognition particle-docking protein FtsY [K03110]
- Anamo_1040: arsenite-activated ATPase ArsA [K01551; EC 7.3.2.7, 7.3.-.-]
- Anamo_0333: arsenite-activated ATPase ArsA [K01551; EC 7.3.2.7, 7.3.-.-]
- Anamo_0244: signal peptidase I [K03100; EC 3.4.21.89]
